Organism: Ostreococcus lucimarinus
Source: MapMan bin assignment (Mercator4 X4, Ensembl Plants 39)

Genes assigned to this bin (1):
- PRPS21 (Plastid ribosomal protein S21 small ribosomal subunit)

MapMan bin: Protein biosynthesis > organelle translation machineries > mitochondrial ribosome > small subunit proteome > mtRPS21 | psRPS21 component
Identifier: 17.6.1.2.18
Parent bin: Protein biosynthesis > organelle translation machineries > mitochondrial ribosome > small subunit proteome
